Organism: Rhinopithecus bieti. Proteins placed by automatic annotation (unreviewed entries).

Sub-pathway: (S)-lactate from pyruvate
Step 1 of 1: L-lactate dehydrogenase (EC 1.1.1.27). Genes: ENSRBIG00000003809.1 (A0A2K6JP18), ENSRBIG00000026092.1 (A0A2K6K4Z7), ENSRBIG00000027096.1 (A0A2K6K6D3), ENSRBIG00000028152.1 (A0A2K6KBD7), ENSRBIG00000032503.1 (A0A2K6L0B8), ENSRBIG00000035075.1 (A0A2K6LFF2), ENSRBIG00000037014.1 (A0A2K6LRW3), ENSRBIG00000037637.1 (A0A2K6LVI4), ENSRBIG00000039113.1 (A0A2K6M405), ENSRBIG00000039182.1 (A0A2K6M4J6), ENSRBIG00000040783.1 (A0A2K6MED6), ENSRBIG00000041886.1 (A0A2K6ML62)
  (S)-lactate + NAD(+) = pyruvate + NADH + H(+) [RHEA:23444]

Not placed at a step:
Other members. Genes: ENSRBIG00000032503.1 (A0A2K6L0E8), ENSRBIG00000041066.1 (A0A2K6MG55)

Pathway: pyruvate fermentation to lactate (fermentation) in Rhinopithecus bieti.
